IMP biosynthesis via salvage pathway in Dialister histaminiformans

Class: Purine metabolism. Proteins placed by automatic annotation (unreviewed entries).

Sub-pathway: IMP from hypoxanthine
Step 1 of 1: hypoxanthine phosphoribosyltransferase (EC 2.4.2.8). Genes: SAMN02910343_01573 (A0A1G5WRU0)
  IMP + diphosphate = hypoxanthine + 5-phospho-alpha-D-ribose 1-diphosphate [RHEA:17973]
  GMP + diphosphate = guanine + 5-phospho-alpha-D-ribose 1-diphosphate [RHEA:25424]
